# SNARE interactions in vesicular transport - Carya illinoinensis (pecan)
KEGG pathway cill04130
Organism: Carya illinoinensis (pecan) (Eukaryotes > Plants > Eudicots > Walnut family)
Projected from a reference pathway through KEGG orthologs, so not all of it need apply to this organism.
Class: Genetic Information Processing > Folding, sorting and degradation

Interactions and regulation (reference wiring, genes placed by orthology):
- Key: -> activation, -| inhibition, => induced expression, =| repressed expression, --- binding, -+- dissociation, ..> indirect effect, -/- lost interaction, ... state change.
- 122296181 [YKT6]/122299257 [YKT6] -> the complex of 122313371 [VTI1]/122302432 [VTI1]/122307568 [VTI1] + 122276137 [SYP5]/122282538 [SYP5]/122289649 [SYP5]
- 122316875 [SFT1]/122308717 [SFT1] -> the complex of 122296181 [YKT6]/122299257 [YKT6] + 122301175 [GOSR1] group (122301175 [GOSR1], 122285038 [GOSR1], 122292953 [GOSR1], 122293219 [GOSR1]) + 122315996 [STX5]/122318385 [STX5]/122291928 [STX5]
- 122277297 [BET1]/122305300 [BET1]/122306590 [BET1] -> the complex of 122280214 [SEC22]/122307769 [SEC22]/122275771 [SEC22] + 122302310 [GOSR2] + 122315996 [STX5]/122318385 [STX5]/122291928 [STX5]
- 122280214 [SEC22]/122307769 [SEC22]/122275771 [SEC22] -> the complex of 122276310 [SEC20]/122300626 [SEC20] + 122317258 [USE1]/122318951 [USE1] + 122279187 [STX18]

Genes:
- 122277391: syntaxin-121-like [K08486]
- 122278291: syntaxin-121-like [K08486]
- 122297328: syntaxin-112 [K08486]
- 122279630: syntaxin-132-like [K08486]
- 122313131: syntaxin-112-like [K08486]
- 122279756: syntaxin-124-like [K08486]
- 122303822: syntaxin-132-like isoform X1 [K08486]
- 122315227: syntaxin-41-like isoform X1 [K08489]
- 122274173: syntaxin-41-like [K08489]
- 122315996: syntaxin-32-like isoform X1 [K08490]
- 122318385: syntaxin-32-like [K08490]
- 122291928: syntaxin-31 isoform X1 [K08490]
- 122279187: syntaxin-81 [K08492]
- 122313371: vesicle transport v-SNARE 12 [K08493]
- 122302432: vesicle transport v-SNARE 13-like [K08493]
- 122307568: vesicle transport v-SNARE 13-like [K08493]
- 122301175: Golgi SNAP receptor complex member 1-1-like [K08495]
- 122285038: Golgi SNAP receptor complex member 1-1 [K08495]
- 122292953: Golgi SNAP receptor complex member 1-2 [K08495]
- 122293219: Golgi SNAP receptor complex member 1-2-like isoform X1 [K08495]
- 122302310: membrin-11-like [K08496]
- 122276310: uncharacterized protein LOC122276310 [K08497]
- 122300626: uncharacterized protein LOC122300626 isoform X1 [K08497]
- 122281993: syntaxin-61-like isoform X1 [K08500]
- 122290446: syntaxin-61-like [K08500]
- 122276137: syntaxin-51-like [K08503]
- 122282538: syntaxin-51-like [K08503]
- 122289649: syntaxin-52-like [K08503]
- 122277297: bet1-like SNARE 1-2 isoform X1 [K08504]
- 122305300: bet1-like SNARE 1-1 [K08504]
- 122306590: bet1-like SNARE 1-1 [K08504]
- 122316875: bet1-like protein At4g14600 [K08505]
- 122308717: bet1-like protein At4g14600 [K08505]
- 122276711: syntaxin-71 [K08506]
- 122310251: syntaxin-71-like isoform X1 [K08506]
- 122299063: syntaxin-73-like isoform X1 [K08506]
- 122291254: syntaxin-71-like [K08506]
- 122317258: uncharacterized protein LOC122317258 [K08507]
- 122318951: uncharacterized protein LOC122318951 isoform X1 [K08507]
- 122294725: vesicle-associated membrane protein 714 [K08515]
- 122315661: vesicle-associated membrane protein 711-like [K08515]
- 122318971: vesicle-associated membrane protein 711 [K08515]
- 122291920: vesicle-associated membrane protein 714 [K08515]
- 122307936: vesicle-associated membrane protein 711-like [K08515]
- 122296181: VAMP-like protein YKT61 [K08516]
- 122299257: VAMP-like protein YKT61 [K08516]
- 122280214: 25.3 kDa vesicle transport protein [K08517]
- 122307769: 25.3 kDa vesicle transport protein isoform X1 [K08517]
- 122275771: 25.3 kDa vesicle transport protein-like isoform X1 [K08517]
